Organism: Halapricum salinum CBA1105, genome GCF_004799665.1 (Euryarchaeota); 1 of 25 orthologous groups of one pathway present.

- TssI, Type VI secretion system spike component VgrG/TssI (COG3501): DV733_RS08165 (WP_049995163.1, 244 aa)
Not found in this genome: TssA (COG3515), TssB (COG3516), TssC (COG3517), TssD (COG3157), TssE (COG3518), TssF (COG3519), TssG (COG3520), TssJ (COG3521), TssK (COG3522), TssL (COG3455), TssM (COG3523), TssN (COG6047), TssO (COG6048), Fha1 (COG3456), PAAR (COG4104), TagF (COG3913), TagJ (COG4455), TagO (COG6040), Tai4 (COG6045), Tsi6 (COG6042), Tsi6 (COG6043), TsiV (COG6046), Tae4 (COG6044), VasL (COG6041)

Pathway or system: Type VI secretion system.
